Amino Acid Metabolism in Sediminispirochaeta smaragdinae DSM 11293
Subsystem of EMBL GEMs Sediminispirochaeta smaragdinae DSM 11293, a genome-scale metabolic model of Sediminispirochaeta smaragdinae DSM 11293. It holds 7 reactions and 7 genes.
The model file names no subsystems; reactions are grouped by the subsystem or pathway that their identifiers have in BiGG, VMH, KEGG or MetaCyc, so a group may be only a fragment of its pathway.

1. Carboxyspermidine dehydrogenase (CSPMDDH), EC 1.5.1.43
   L-Aspartate 4-semialdehyde + H+ + NADPH + Putrescine -> H2O + NADP+ + Carboxyspermidine  (cytosol)
   Genes: WP_013253506.1

2. Carboxynorspermidine decarboxylase (CSPMDDC), EC 4.1.1.96
   H+ + Carboxyspermidine -> CO2 + Spermidine  (cytosol)
   Genes: WP_013253505.1

3. LL-diaminopimelate aminotransferase (LDAPAT), EC 2.6.1.83
   LL-2,6-Diaminoheptanedioate + 2-Oxoglutarate -> L-Glutamate + H+ + H2O + 2,3,4,5-Tetrahydrodipicolinate  (cytosol)
   Genes: WP_013254052.1

4. Ornithine transacetylase (ORNTAC), EC 2.3.1.35
   N2-Acetyl-L-ornithine + L-Glutamate <-> N-Acetyl-L-glutamate + Ornithine  (cytosol)
   Genes: WP_013253174.1 or WP_013254812.1

5. Phenylacetate-CoA ligase (indoleacetate) (PACCOAL3)
   ATP + CoA + Indole 3 acetate -> AMP + Diphosphate + S-2-(indol-3-yl)acetyl-CoA  (cytosol)

6. Pyridoxal-5-phosphate synthase (PLPS)
   Glyceraldehyde 3-phosphate + L-Glutamine + Alpha-D-Ribose 5-phosphate -> L-Glutamate + H+ + 3 H2O + Phosphate + Pyridoxal 5'-phosphate  (cytosol)
   Genes: WP_013256229.1 and WP_013256230.1

7. Phosphoserine:homoserine phosphotransferase (STPT1)
   L-Homoserine + O-Phospho-L-serine -> O-Phospho-L-homoserine + L-Serine  (cytosol)